Pnoc
Organism: Mus musculus (translated from human by orthology)
Evidence: text mining, prediction, high-throughput screens or automatic expansion of pathway diagrams; not curated as such by hand
Identifier: Q64387
Protein name: Prepronociceptin

Text-mined or predicted regulation:
Ptf1a (Pancreas transcription factor 1 subunit alpha) induces transcription of Pnoc [GEREDB; PMID 18721803]
Transcription factors without a cited paper, each regulates transcription of Pnoc: Cebpa, Ctcf, Esr1, Ets1, Fos, Foxa1, Gata3, Hnf4a, Stat1 [PAZAR, DoRothEA confidence D]